Organism: Phyllostachys edulis
Source: MapMan bin assignment (PLAZA 5.0)

Preprophase microtubule organization (44):
PH02Gene37334 PH02Gene37161 PH02Gene32517 PH02Gene32856 PH02Gene30109 PH02Gene15783 PH02Gene27867 PH02Gene06106 PH02Gene32163 PH02Gene18741 PH02Gene24056 PH02Gene19440 PH02Gene01117 PH02Gene18753 PH02Gene04472 PH02Gene18941 PH02Gene20368 PH02Gene03724 PH02Gene38976 PH02Gene40662 PH02Gene23056 PH02Gene32099 PH02Gene50881 PH02Gene44208 PH02Gene42204
PH02Gene10422 PH02Gene43847 PH02Gene44997 PH02Gene45023 PH02Gene18085 PH02Gene44918 PH02Gene41040 PH02Gene20854 PH02Gene44293 PH02Gene16531 PH02Gene06610 PH02Gene38544 PH02Gene43005 PH02Gene15689 PH02Gene18691 PH02Gene35553 PH02Gene24510 PH02Gene05884 PH02Gene13652

Formation (41):
PH02Gene15770, PH02Gene12149, PH02Gene12537, PH02Gene27645, PH02Gene00893, PH02Gene14471, PH02Gene13032, PH02Gene14497, PH02Gene08268, PH02Gene09629, PH02Gene35799, PH02Gene43017, PH02Gene27252, PH02Gene00791, PH02Gene01410, PH02Gene27708, PH02Gene18403, PH02Gene13976, PH02Gene27615, PH02Gene14942, PH02Gene13008, PH02Gene35307, PH02Gene19777, PH02Gene14905, PH02Gene37273,
PH02Gene50756, PH02Gene12281, PH02Gene36026, PH02Gene21947, PH02Gene35062, PH02Gene36193, PH02Gene09902, PH02Gene06296, PH02Gene01424, PH02Gene07477, PH02Gene04321, PH02Gene37691, PH02Gene20035, PH02Gene35017, PH02Gene18418, PH02Gene39823

Phragmoplast microtubule organization (33):
PH02Gene00506, PH02Gene01186, PH02Gene01427, PH02Gene01573, PH02Gene01574, PH02Gene01575, PH02Gene01576, PH02Gene01584, PH02Gene03879, PH02Gene05856, PH02Gene08113, PH02Gene11591, PH02Gene14859, PH02Gene15837, PH02Gene18145, PH02Gene20031, PH02Gene22813, PH02Gene22876, PH02Gene25608, PH02Gene28804, PH02Gene30151, PH02Gene30825, PH02Gene30904, PH02Gene33735, PH02Gene33781,
PH02Gene34062, PH02Gene35762, PH02Gene35974, PH02Gene40120, PH02Gene41392, PH02Gene41628, PH02Gene42885, PH02Gene51108

Phragmoplast disassembly (32):
PH02Gene32057, PH02Gene36378, PH02Gene19459, PH02Gene02558, PH02Gene46890, PH02Gene00101, PH02Gene41396, PH02Gene35011, PH02Gene22980, PH02Gene20042, PH02Gene22571, PH02Gene05365, PH02Gene24353, PH02Gene38288, PH02Gene46925, PH02Gene37744, PH02Gene38381, PH02Gene33597, PH02Gene17841, PH02Gene36420, PH02Gene10286, PH02Gene25571, PH02Gene30475, PH02Gene31104, PH02Gene00308,
PH02Gene22645, PH02Gene24956, PH02Gene19483, PH02Gene51075, PH02Gene27417, PH02Gene18615, PH02Gene07265

Endoplasmic reticulum (ER) reorganisation (55):
PH02Gene27505 PH02Gene24848 PH02Gene51522 PH02Gene45453 PH02Gene50339 PH02Gene28273 PH02Gene08255 PH02Gene36730 PH02Gene24673 PH02Gene47957 PH02Gene23402 PH02Gene24050 PH02Gene00363 PH02Gene39991 PH02Gene01784 PH02Gene17327 PH02Gene47172 PH02Gene22621 PH02Gene09234 PH02Gene06593 PH02Gene34606 PH02Gene00344 PH02Gene22127 PH02Gene27631 PH02Gene30238
PH02Gene34274 PH02Gene28346 PH02Gene10873 PH02Gene36852 PH02Gene39909 PH02Gene46861 PH02Gene44880 PH02Gene20594 PH02Gene12423 PH02Gene07926 PH02Gene14773 PH02Gene24168 PH02Gene13472 PH02Gene42609 PH02Gene19410 PH02Gene01445 PH02Gene42510 PH02Gene06437 PH02Gene12855 PH02Gene09610 PH02Gene32465 PH02Gene21612 PH02Gene42877 PH02Gene04114 PH02Gene23116
PH02Gene32008 PH02Gene07692 PH02Gene01134 PH02Gene22013 PH02Gene48418

MapMan bin: Cell cycle organisation > cytokinesis
Identifier: 13.4
Parent bin: Cell cycle organisation
Child terms with annotated genes: Cell cycle organisation > cytokinesis > preprophase microtubule organization (44); Cell cycle organisation > cytokinesis > cell-plate formation (41); Cell cycle organisation > cytokinesis > phragmoplast microtubule organization (33); Cell cycle organisation > cytokinesis > phragmoplast disassembly (32); Cell cycle organisation > cytokinesis > endoplasmic reticulum (ER) reorganisation (55)
